Organism: Enteractinococcus helveticum. Proteins placed by automatic annotation (unreviewed entries).

Sub-pathway: 2-hydroxy-3-oxobutyl phosphate from D-ribulose 5-phosphate
Step 1 of 1: 3,4-dihydroxy-2-butanone-4-phosphate synthase (EC 4.1.99.12); GTP cyclohydrolase II (EC 3.5.4.25). Genes: ribA (A6F49_10235, A0A1B7LZB5)
  D-ribulose 5-phosphate = (2S)-2-hydroxy-3-oxobutyl phosphate + formate + H(+) [RHEA:18457]
  GTP + 4 H2O = 2,5-diamino-6-hydroxy-4-(5-phosphoribosylamino)-pyrimidine + formate + 2 phosphate + 3 H(+) [RHEA:23704]

Sub-pathway: 5-amino-6-(D-ribitylamino)uracil from GTP
Step 1 of 4: GTP cyclohydrolase II (EC 3.5.4.25). Genes: ribA (A6F49_08950, A0A1B7M0D6)
  GTP + 4 H2O = 2,5-diamino-6-hydroxy-4-(5-phosphoribosylamino)-pyrimidine + formate + 2 phosphate + 3 H(+) [RHEA:23704]
Step 2 of 4: diaminohydroxyphosphoribosylaminopyrimidine deaminase (EC 3.5.4.26); 5-amino-6-(5-phosphoribosylamino)uracil reductase (EC 1.1.1.193). Genes: A6F49_10245 (A0A1B7LZD8)
  2,5-diamino-6-hydroxy-4-(5-phosphoribosylamino)-pyrimidine + H2O + H(+) = 5-amino-6-(5-phospho-D-ribosylamino)uracil + NH4(+) [RHEA:21868]
  5-amino-6-(5-phospho-D-ribitylamino)uracil + NADP(+) = 5-amino-6-(5-phospho-D-ribosylamino)uracil + NADPH + H(+) [RHEA:17845]

Sub-pathway: riboflavin from 2-hydroxy-3-oxobutyl phosphate and 5-amino-6-(D-ribitylamino)uracil
Step 1 of 2: 6,7-dimethyl-8-ribityllumazine synthase (EC 2.5.1.78). Genes: ribH (A6F49_10230, A0A1B7LZD3)
  (2S)-2-hydroxy-3-oxobutyl phosphate + 5-amino-6-(D-ribitylamino)uracil = 6,7-dimethyl-8-(1-D-ribityl)lumazine + phosphate + 2 H2O + H(+) [RHEA:26152]

Pathway: riboflavin biosynthesis (cofactor biosynthesis) in Enteractinococcus helveticum.
